# Abi3
Organism: Rattus norvegicus (translated from human by orthology)
Identifier: F7FKP3

Regulation collected from pathway and interaction resources:
- A0A8I6A2T9 acts on Abi3 [Adhesome, HPRD, PhosphoPoint, Wang; PMID 11956071]
- Pak2 (Serine/threonine-protein kinase PAK 2) acts on Abi3 [HPRD, PhosphoPoint; PMID 11956071]
- Wwp2 inhibits Abi3 [SIGNOR; PMID 15998807]
- Signalling regulators without a cited paper, each activates Abi3: Abl1 [Wang]
- Binding partners, no direction known: A6H9Q3 [Adhesome, HPRD, Wang; PMID 11956071]; A6INR5 [HuRI, IntAct, Wang; PMID 25416956, 32296183]; A6JUT7 [HPRD, HuRI, IntAct, SPIKE; PMID 16189514, 32296183]; Abi3 [HuRI, IntAct; PMID 25416956, 32296183]; Cep44 [HPRD, HuRI, IntAct, SPIKE; PMID 16189514, 25416956, 32296183]; Cyfip2 [HPRD, SPIKE; PMID 17101133]; Dtnbp1 [HPRD, SPIKE; PMID 16189514]; Eif3h [HPRD, HuRI, IntAct, SPIKE; PMID 16189514, 19060904, 32296183]; Evl [HuRI, IntAct; PMID 25416956, 29892012]; Homer1 [HPRD, HuRI, IntAct, SPIKE; PMID 16189514, 32296183]; Homer3 [HuRI, IntAct; PMID 19060904, 32296183]; Kank2 [HuRI, IntAct; PMID 25416956, 32296183]; Nhsl2 [HuRI, IntAct; PMID 32296183]; Nup58 [HuRI, IntAct; PMID 21516116, 25416956, 32296183]; Runx1t1 [HPRD, HuRI, SPIKE; PMID 16189514, 16713569]; Snap23 [HPRD, SPIKE; PMID 16189514]; Tmem147 [HPRD, SPIKE; PMID 16189514, 17145710]; Vasp [HuRI, IntAct; PMID 25416956, 32296183]; Wasf1 [HuRI, IntAct; PMID 32296183]; Wasf2 [HPRD, SPIKE; PMID 17101133]